CoA synthesis in Pediococcus acidilactici ERR2221382
Subsystem of AGORA2 Pediococcus acidilactici ERR2221382, a genome-scale metabolic model of Pediococcus acidilactici ERR2221382, version 2.01. It holds 8 reactions and 6 genes.
Reactions are grouped by the subsystem they have in other AGORA2 strains.

reaction | equation | compartment | EC | gene rule | PMID
acyl-carrier protein synthase | apoprotein + CoA => acyl carrier protein + H+ + adenosine 3,5-bismonophosphate(4-) | cytoplasm | 2.7.8.7 | ERR2221382.contigs.RAST.CDS.223 | -
2 dehydropantoate 2 reductase | 2-Dehydropantoate + H+ + NADPH <=> NADP+ + (R)-Pantoate | cytoplasm | 1.1.1.169 | ERR2221382.contigs.RAST.CDS.1396 | -
Pantothenate Kinase | ATP + (R)-Pantothenate => D-4-Phosphopantothenate + ADP + H+ | cytoplasm | 2.7.1.33 | ERR2221382.contigs.RAST.CDS.479 | -
Phosphopantothenate-Cysteine Ligase | D-4-Phosphopantothenate + ATP + L-cysteine => N-((R)-4-Phosphopantothenoyl)-L-cysteine + AMP + H+ + Diphosphate | cytoplasm | 6.3.2.-, 6.3.2.5 | ERR2221382.contigs.RAST.CDS.1313 | -
Phosphopantothenoylcysteine Decarboxylase | N-((R)-4-Phosphopantothenoyl)-L-cysteine + H+ => CO2 + Pantetheine 4-phosphate | cytoplasm | 4.1.1.36 | ERR2221382.contigs.RAST.CDS.1313 and ERR2221382.contigs.RAST.CDS.1313 | -
Phosphopantetheine Adenylyltransferase (Ec 2.7.7.3) | ATP + H+ + Pantetheine 4-phosphate => Dephospho-CoA + Diphosphate | cytoplasm | - | ERR2221382.contigs.RAST.CDS.145 | -
Dephospho Coenzyme A Kinase | ATP + Dephospho-CoA => ADP + CoA + H+ | cytoplasm | 2.7.1.24 | ERR2221382.contigs.RAST.CDS.1237 | -
(R)-4-Phosphopantothenate:L-Cysteine Ligase Ec:6.3.2.5 | D-4-Phosphopantothenate + CTP + L-cysteine => N-((R)-4-Phosphopantothenoyl)-L-cysteine + CMP + H+ + Diphosphate | cytoplasm | 6.3.2.5 | ERR2221382.contigs.RAST.CDS.1313 | -